Formaldehyde degradation in Paracoccus suum

Class: One-carbon metabolism. Proteins placed by automatic annotation (unreviewed entries).

Sub-pathway: formate from formaldehyde (glutathione route)
Step 1 of 3: S-(hydroxymethyl)glutathione synthase (EC 4.4.1.22). Genes: gfa (DRW48_11880, A0A344PPE0)
  S-(hydroxymethyl)glutathione = glutathione + formaldehyde [RHEA:22488]
